Organism: Arabidopsis thaliana
Source: MapMan bin assignment (PLAZA 5.0)

Genes assigned to this bin (1):
- AT5G07020 (proline-rich family protein)

MapMan bin: Photosynthesis > photophosphorylation > photosystem II > repair and reassembly cycle > photoprotective factor (MPH1)
Identifier: 1.1.1.4.5
Parent bin: Photosynthesis > photophosphorylation > photosystem II > repair and reassembly cycle
